Methanogenesis from CO(2) in Archaeoglobus sulfaticallidus PM70-1

Class: One-carbon metabolism. Proteins placed by automatic annotation (unreviewed entries).

Sub-pathway: 5,10-methenyl-5,6,7,8-tetrahydromethanopterin from CO(2)
Step 1 of 3: formylmethanofuran dehydrogenase (EC 1.2.7.12). Genes: Asulf_01601 (N0BH23)
  N-formylmethanofuran + 2 oxidized [2Fe-2S]-[ferredoxin] + H2O = methanofuran + 2 reduced [2Fe-2S]-[ferredoxin] + CO2 + H(+) [RHEA:19841]
